Coenzyme metabolism > prenylquinone biosynthesis > ubiquinone biosynthesis > hydroxylase (COQ6)
Zea mays, MapMan bin assignment (PLAZA 5.0)

Identifier: 7.8.3.4
Parent bin: Coenzyme metabolism > prenylquinone biosynthesis > ubiquinone biosynthesis

Genes assigned to this bin (1):
- LOC100382613 (uncharacterized LOC100382613)
